Menaquinone biosynthesis in Histidinibacterium aquaticum

Class: Quinol/quinone metabolism. Proteins placed by automatic annotation (unreviewed entries).

Sub-pathway: menaquinol from 1,4-dihydroxy-2-naphthoate
Step 2 of 2: demethylmenaquinone methyltransferase (EC 2.1.1.163); 2-methoxy-6-polyprenyl-1,4-benzoquinol methylase (EC 2.1.1.201). Genes: ubiE (F3S47_13155, A0A5J5GEP9)
  a 2-demethylmenaquinol + S-adenosyl-L-methionine = a menaquinol + S-adenosyl-L-homocysteine + H(+) [RHEA:42640]
  a 2-methoxy-6-(all-trans-polyprenyl)benzene-1,4-diol + S-adenosyl-L-methionine = a 5-methoxy-2-methyl-3-(all-trans-polyprenyl)benzene-1,4-diol + S-adenosyl-L-homocysteine + H(+) [RHEA:28286]
